Organism: Solanum tuberosum
Source: MapMan bin assignment (Mercator4 v7, UniTato)

Genes assigned to this bin (1):
- Soltu.DM.11G001660

MapMan bin: 2 > 4 > 1 > 1 > 3
Identifier: 2.4.1.1.3
Parent bin: Cellular respiration > oxidative phosphorylation > NADH dehydrogenase complex > module N (electron input)
